Protein homeostasis > ubiquitin-proteasome system > ubiquitin-fold protein conjugation > ubiquitin conjugation (ubiquitylation) > ubiquitin-ligase E3 activities > RING-domain E3 ligase activities > RING-H2-class ligase activities > ubiquitin protein ligase (RIE1)
Sequoiadendron giganteum, MapMan bin assignment (PLAZA 5.0)

Identifier: 19.2.2.1.4.3.3.7
Parent bin: Protein homeostasis > ubiquitin-proteasome system > ubiquitin-fold protein conjugation > ubiquitin conjugation (ubiquitylation) > ubiquitin-ligase E3 activities > RING-domain E3 ligase activities > RING-H2-class ligase activities

Genes assigned to this bin (3):
- SEGI_13835
- SEGI_13881
- SEGI_33339
